TCA cycle, glyoxylate bypass in Nitrincola iocasae KXZD1103

Genome GCF_008727795.1 (Gammaproteobacteria); 2 of 2 orthologous groups present.

- AceA, Isocitrate lyase (COG2224; EC 4.1.3.1): F5I99_RS09745 (WP_151055519.1, 531 aa)
- AceB, Malate synthase (COG2225; EC 2.3.3.9): F5I99_RS16555 (WP_151057925.1, 725 aa)
